CTP biosynthesis via de novo pathway in Actinomadura meyerae

Class: Pyrimidine metabolism. Proteins placed by automatic annotation (unreviewed entries).

Sub-pathway: UDP from UMP (UMPK route)
Step 1 of 1: UMP kinase (EC 2.7.4.22). Genes: pyrH (SAMN05443665_1003139, A0A239DZA1)
  UMP + ATP = UDP + ADP [RHEA:24400]

Sub-pathway: CTP from UDP
Step 2 of 2: CTP synthase (glutamine hydrolyzing) (EC 6.3.4.2). Genes: pyrG (SAMN05443665_103328, A0A239MZB1)
  UTP + L-glutamine + ATP + H2O = CTP + L-glutamate + ADP + phosphate + 2 H(+) [RHEA:26426]
  L-glutamine + H2O = L-glutamate + NH4(+) [RHEA:15889]
  UTP + NH4(+) + ATP = CTP + ADP + phosphate + 2 H(+) [RHEA:16597]
